Organism: Pantoea conspicua. Proteins placed by automatic annotation (unreviewed entries).

Sub-pathway: CoA from (R)-pantothenate
Step 1 of 5: pantothenate kinase (EC 2.7.1.33). Genes: coaA (HA41_18745, A0A1X1BR52)
  (R)-pantothenate + ATP = (R)-4'-phosphopantothenate + ADP + H(+) [RHEA:16373]
Step 3 of 5: phosphopantothenoylcysteine decarboxylase (EC 4.1.1.36); phosphopantothenate--cysteine ligase (CTP) (EC 6.3.2.5). Genes: coaBC (HA41_05200, A0A1X1BZB8)
  N-[(R)-4-phosphopantothenoyl]-L-cysteine + H(+) = (R)-4'-phosphopantetheine + CO2 [RHEA:16793]
  (R)-4'-phosphopantothenate + L-cysteine + CTP = N-[(R)-4-phosphopantothenoyl]-L-cysteine + CMP + diphosphate + H(+) [RHEA:19397]
Step 4 of 5: pantetheine-phosphate adenylyltransferase (EC 2.7.7.3). Genes: coaD (HA41_05225, A0A1X1BZH2)
  (R)-4'-phosphopantetheine + ATP + H(+) = 3'-dephospho-CoA + diphosphate [RHEA:19801]
Step 5 of 5: dephospho-CoA kinase (EC 2.7.1.24). Genes: coaE (HA41_01485, A0A1X1C294)
  3'-dephospho-CoA + ATP = ADP + CoA + H(+) [RHEA:18245]

Pathway: coenzyme A biosynthesis (cofactor biosynthesis) in Pantoea conspicua.
